# Polyketide sugar unit biosynthesis - Halocatena salina
KEGG pathway haad00523
Organism: Halocatena salina (Prokaryotes > Archaea > Methanobacteriota > Halocatena)
Genes are placed on KEGG's reference pathway by orthology. The organism may not use every step.
Class: Metabolism > Metabolism of terpenoids and polyketides

[Reactions]
D-Glucose 1-phosphate => dTDP-glucose. dTTP + D-Glucose 1-phosphate <=> Diphosphate + dTDP-glucose (R02328, EC 2.7.7.24). Catalysed by glucose-1-phosphate thymidylyltransferase: MW046_08480, MW046_09850, MW046_17735; UDP-N-acetylglucosamine diphosphorylase / glucose-1-phosphate thymidylyltransferase / UDP-N-acetylgalactosamine diphosphorylase / glucosamine-1-phosphate N-acetyltransferase / galactosamine-1-phosphate N-acetyltransferase: MW046_03485.
